One subsystem of AGORA2 Bacteroides fragilis str DS 208, a genome-scale metabolic model of Bacteroides fragilis str DS 208, version 2.01: 110 reactions and 16 genes.

- 10-methyl-trans-undec-2-enoyl-ACP + H+ + NADH => 10-methyl-undecanoyl-ACP + NAD+ in the cytosol. 10-methyl-trans-undec-2-enoyl-ACPNAD+ oxidoreductase (A-specific) (EC 1.3.1.9), encoded by M072_RS16155.
- 10-methyl-undecanoyl-ACP + H+ + Malonyl-[acyl-carrier protein] => 12-methyl-3-oxo-tridecanoyl-ACP + acyl carrier protein + CO2 in the cytosol. 10-methyl-undecanoyl-ACPmalonyl-[acyl-carrier-protein] C-acyltransferase (decarboxylating) (EC 2.3.1.41), encoded by M072_RS19190 and (M072_RS15135 or M072_RS03300 or M072_RS00490 or M072_RS00470 or M072_RS07180).
- 12-methyl-3-oxo-tridecanoyl-ACP + H+ + NADPH <=> 12-methyl-3-hydroxy-tridecanoyl-ACP + NADP+ in the cytosol. 12-methyl-3-oxo-tridecanoyl-ACPNADP+ oxidoreductase (EC 1.1.1.100), encoded by M072_RS03190 or M072_RS00475 or M072_RS05845.
- acyl carrier protein + CO2 + H2O + Myristoyl-ACP (n-C14:0ACP) + 2 NADP+ => Dodecanoyl-ACP (n-C12:0ACP) + 3 H+ + Malonyl-[acyl-carrier protein] + 2 NADPH in the cytosol. Fatty-acyl-ACP synthase (n-C14:0ACP), reversed, no gene assigned.
- Dodecanoyl-ACP (n-C12:0ACP) + H+ + Malonyl-[acyl-carrier protein] => 3-Oxotetradecanoyl-[acyl-carrier protein] + acyl carrier protein + CO2 in the cytosol. 3-oxoacyl-[acyl-carrier-protein] synthase (n-C14:0) (EC 2.3.1.41), encoded by M072_RS19190 and (M072_RS00490 or M072_RS03300 or M072_RS15135 or M072_RS07180 or M072_RS00470).
- 3-Oxotetradecanoyl-[acyl-carrier protein] + H+ + NADPH <=> (R)-3-Hydroxytetradecanoyl-[acyl-carrier protein] + NADP+ in the cytosol. 3-oxoacyl-[acyl-carrier-protein] reductase (n-C14:0) (EC 1.1.1.100), encoded by M072_RS00475 or M072_RS05845 or M072_RS03190.
- (R)-3-Hydroxytetradecanoyl-[acyl-carrier protein] => H2O + trans-Tetradec-2-enoyl-[acyl-carrier protein] in the cytosol. 3-hydroxyacyl-[acyl-carrier-protein] dehydratase (n-C14:0) (EC 4.2.1.59), no gene assigned.
- H+ + NADH + trans-Tetradec-2-enoyl-[acyl-carrier protein] => Myristoyl-ACP (n-C14:0ACP) + NAD+ in the cytosol. enoyl-[acyl-carrier-protein] reductase (NADH) (n-C14:0) (EC 1.3.1.9), encoded by M072_RS16155.
- H+ + Malonyl-[acyl-carrier protein] + Myristoyl-ACP (n-C14:0ACP) => 3-Oxohexadecanoyl-[acyl-carrier protein] + acyl carrier protein + CO2 in the cytosol. 3-oxoacyl-[acyl-carrier-protein] synthase (n-C16:0) (EC 2.3.1.41), encoded by M072_RS19190 and (M072_RS00490 or M072_RS03300 or M072_RS15135 or M072_RS07180 or M072_RS00470).
- 3-Oxohexadecanoyl-[acyl-carrier protein] + H+ + NADPH <=> R-3-hydroxypalmitoyl-[acyl-carrier protein] + NADP+ in the cytosol. 3-oxoacyl-[acyl-carrier-protein] reductase (n-C16:0) (EC 1.1.1.100), encoded by M072_RS05845 or M072_RS00475 or M072_RS03190.
- R-3-hydroxypalmitoyl-[acyl-carrier protein] => H2O + trans-Hexadec-2-enoyl-[acyl-carrier protein] in the cytosol. 3-hydroxyacyl-[acyl-carrier-protein] dehydratase (n-C16:0) (EC 4.2.1.59), no gene assigned.
- H+ + NADH + trans-Hexadec-2-enoyl-[acyl-carrier protein] => NAD+ + Palmitoyl-ACP (n-C16:0ACP) in the cytosol. enoyl-[acyl-carrier-protein] reductase (NADH) (n-C16:0) (EC 1.3.1.9), encoded by M072_RS16155.
- H+ + Malonyl-[acyl-carrier protein] + Palmitoyl-ACP (n-C16:0ACP) => 3-Oxooctadecanoyl-[acyl-carrier protein] + acyl carrier protein + CO2 in the cytosol. 3-oxoacyl-[acyl-carrier-protein] synthase (n-C18:0) (EC 2.3.1.41), encoded by M072_RS19190 and (M072_RS07180 or M072_RS00470 or M072_RS00490 or M072_RS03300 or M072_RS15135).
- 3-Oxooctadecanoyl-[acyl-carrier protein] + H+ + NADPH <=> (R)-3-Hydroxyoctadecanoyl-[acyl-carrier protein] + NADP+ in the cytosol. 3-oxoacyl-[acyl-carrier-protein] reductase (n-C18:0) (EC 1.1.1.100), encoded by M072_RS03190 or M072_RS00475 or M072_RS05845.
- (R)-3-Hydroxyoctadecanoyl-[acyl-carrier protein] => H2O + trans-octadec-2-enoyl-[acyl-carrier protein] in the cytosol. 3-hydroxyacyl-[acyl-carrier-protein] dehydratase (n-C18:0) (EC 4.2.1.59), no gene assigned.
- H+ + NADH + trans-octadec-2-enoyl-[acyl-carrier protein] => NAD+ + Octadecanoyl-ACP (n-C18:0ACP) in the cytosol. enoyl-[acyl-carrier-protein] reductase (NADH) (n-C18:0) (EC 1.3.1.9), encoded by M072_RS16155.
- H+ + Malonyl-[acyl-carrier protein] + Octanoyl-ACP (n-C8:0ACP) => 3-Oxodecanoyl-[acyl-carrier protein] + acyl carrier protein + CO2 in the cytosol. 3-oxoacyl-[acyl-carrier-protein] synthase (n-C10:0) (EC 2.3.1.41), encoded by (M072_RS00470 or M072_RS07180 or M072_RS15135 or M072_RS03300 or M072_RS00490) and M072_RS19190.
- 3-Oxodecanoyl-[acyl-carrier protein] + H+ + NADPH <=> (R)-3-Hydroxydecanoyl-[acyl-carrier protein] + NADP+ in the cytosol. 3-oxoacyl-[acyl-carrier-protein] reductase (n-C10:0) (EC 1.1.1.100), encoded by M072_RS05845 or M072_RS00475 or M072_RS03190.
- (R)-3-Hydroxydecanoyl-[acyl-carrier protein] => H2O + trans-Dec-2-enoyl-[acyl-carrier protein] in the cytosol. 3-hydroxyacyl-[acyl-carrier-protein] dehydratase (n-C10:0) (EC 4.2.1.59), no gene assigned.
- H+ + NADH + trans-Dec-2-enoyl-[acyl-carrier protein] => Decanoyl-ACP (n-C10:0ACP) + NAD+ in the cytosol. enoyl-[acyl-carrier-protein] reductase (NADH) (n-C10:0) (EC 1.3.1.9), encoded by M072_RS16155.
- Decanoyl-ACP (n-C10:0ACP) + H+ + Malonyl-[acyl-carrier protein] => 3-Oxododecanoyl-[acyl-carrier protein] + acyl carrier protein + CO2 in the cytosol. 3-oxoacyl-[acyl-carrier-protein] synthase (n-C12:0) (EC 2.3.1.41), encoded by (M072_RS00470 or M072_RS07180 or M072_RS15135 or M072_RS03300 or M072_RS00490) and M072_RS19190.
- 3-Oxododecanoyl-[acyl-carrier protein] + H+ + NADPH <=> (R)-3-Hydroxydodecanoyl-[acyl-carrier protein] + NADP+ in the cytosol. 3-oxoacyl-[acyl-carrier-protein] reductase (n-C12:0) (EC 1.1.1.100), encoded by M072_RS05845 or M072_RS00475 or M072_RS03190.
- (R)-3-Hydroxydodecanoyl-[acyl-carrier protein] => H2O + trans-Dodec-2-enoyl-[acyl-carrier protein] in the cytosol. 3-hydroxyacyl-[acyl-carrier-protein] dehydratase (n-C12:0) (EC 4.2.1.59), no gene assigned.
- H+ + NADH + trans-Dodec-2-enoyl-[acyl-carrier protein] => Dodecanoyl-ACP (n-C12:0ACP) + NAD+ in the cytosol. enoyl-[acyl-carrier-protein] reductase (NADH) (n-C12:0) (EC 1.3.1.9), encoded by M072_RS16155.
- 10-methyl-dodecanoyl-ACP + H+ + Malonyl-[acyl-carrier protein] => 12-methyl-3-oxo-tetra-decanoyl-ACP + acyl carrier protein + CO2 in the cytosol. 10-methyl-dodecanoyl-ACPmalonyl-[acyl-carrier-protein] C-acyltransferase (decarboxylating) (EC 2.3.1.41), encoded by M072_RS19190 and (M072_RS03300 or M072_RS15135 or M072_RS00490 or M072_RS07180 or M072_RS00470).
- 12-methyl-3-oxo-tetra-decanoyl-ACP + H+ + NADPH <=> 12-methyl-3-hydroxy-tetra-decanoyl-ACP + NADP+ in the cytosol. 12-methyl-3-oxo-tetra-decanoyl-ACPNADP+ oxidoreductase (EC 1.1.1.100), encoded by M072_RS03190 or M072_RS05845 or M072_RS00475.
- 12-methyl-3-hydroxy-tetra-decanoyl-ACP => 12-methyl-trans-tetra-dec-2-enoyl-ACP + H2O in the cytosol. 12-methyl-3-hydroxy-tetra-decanoyl-ACP hydro-lyase (EC 4.2.1.59), no gene assigned.
- 12-methyl-trans-tetra-dec-2-enoyl-ACP + H+ + NADH => 12-methyl-tetra-decanoyl-ACP + NAD+ in the cytosol. 12-methyl-trans-tetra-dec-2-enoyl-ACPNAD+ oxidoreductase (A-specific) (EC 1.3.1.9), encoded by M072_RS16155.
- 12-methyl-tetra-decanoyl-ACP + H+ + Malonyl-[acyl-carrier protein] => 14-methyl-3-oxo-hexa-decanoyl-ACP + acyl carrier protein + CO2 in the cytosol. 12-methyl-tetra-decanoyl-ACPmalonyl-[acyl-carrier-protein] C-acyltransferase (decarboxylating) (EC 2.3.1.41), encoded by M072_RS19190 and (M072_RS00470 or M072_RS07180 or M072_RS00490 or M072_RS15135 or M072_RS03300).
- 14-methyl-3-oxo-hexa-decanoyl-ACP + H+ + NADPH <=> 14-methyl-3-hydroxy-hexa-decanoyl-ACP + NADP+ in the cytosol. 14-methyl-3-oxo-hexa-decanoyl-ACPNADP+ oxidoreductase (EC 1.1.1.100), encoded by M072_RS03190 or M072_RS00475 or M072_RS05845.
- 14-methyl-3-hydroxy-hexa-decanoyl-ACP => 14-methyl-trans-hexa-dec-2-enoyl-ACP + H2O in the cytosol. 14-methyl-3-hydroxy-hexa-decanoyl-ACP hydro-lyase (EC 4.2.1.59), no gene assigned.
- 14-methyl-trans-hexa-dec-2-enoyl-ACP + H+ + NADH => 14-methyl-hexa-decanoyl-ACP + NAD+ in the cytosol. 14-methyl-trans-hexa-dec-2-enoyl-ACPNAD+ oxidoreductase (A-specific) (EC 1.3.1.9), encoded by M072_RS16155.
- 11-methyl-dodecanoyl-ACP + H+ + Malonyl-[acyl-carrier protein] => 13-methyl-3-oxo-tetra-decanoyl-ACP + acyl carrier protein + CO2 in the cytosol. 11-methyl-dodecanoyl-ACPmalonyl-[acyl-carrier-protein] C-acyltransferase (decarboxylating) (EC 2.3.1.41), encoded by M072_RS19190 and (M072_RS00490 or M072_RS03300 or M072_RS15135 or M072_RS07180 or M072_RS00470).
- 13-methyl-3-oxo-tetra-decanoyl-ACP + H+ + NADPH <=> 13-methyl-3-hydroxy-tetra-decanoyl-ACP + NADP+ in the cytosol. 13-methyl-3-oxo-tetra-decanoyl-ACPNADP+ oxidoreductase (EC 1.1.1.100), encoded by M072_RS03190 or M072_RS05845 or M072_RS00475.
- 13-methyl-3-hydroxy-tetra-decanoyl-ACP => 13-methyl-trans-tetra-dec-2-enoyl-ACP + H2O in the cytosol. 13-methyl-3-hydroxy-tetra-decanoyl-ACP hydro-lyase (EC 4.2.1.59), no gene assigned.
- 13-methyl-trans-tetra-dec-2-enoyl-ACP + H+ + NADH => 13-methyl-tetra-decanoyl-ACP + NAD+ in the cytosol. 13-methyl-trans-tetra-dec-2-enoyl-ACPNAD+ oxidoreductase (A-specific) (EC 1.3.1.9), encoded by M072_RS16155.
- 13-methyl-tetra-decanoyl-ACP + H+ + Malonyl-[acyl-carrier protein] => 15-methyl-3-oxo-hexa-decanoyl-ACP + acyl carrier protein + CO2 in the cytosol. 13-methyl-tetra-decanoyl-ACPmalonyl-[acyl-carrier-protein] C-acyltransferase (decarboxylating) (EC 2.3.1.41), encoded by (M072_RS03300 or M072_RS15135 or M072_RS00490 or M072_RS07180 or M072_RS00470) and M072_RS19190.
- 15-methyl-3-oxo-hexa-decanoyl-ACP + H+ + NADPH <=> 15-methyl-3-hydroxy-hexa-decanoyl-ACP + NADP+ in the cytosol. 15-methyl-3-oxo-hexa-decanoyl-ACPNADP+ oxidoreductase (EC 1.1.1.100), encoded by M072_RS03190 or M072_RS05845 or M072_RS00475.
- 15-methyl-3-hydroxy-hexa-decanoyl-ACP => 15-methyl-trans-hexa-dec-2-enoyl-ACP + H2O in the cytosol. 15-methyl-3-hydroxy-hexa-decanoyl-ACP hydro-lyase (EC 4.2.1.59), no gene assigned.
- 15-methyl-trans-hexa-dec-2-enoyl-ACP + H+ + NADH => 15-methyl-hexa-decanoyl-ACP + NAD+ in the cytosol. 15-methyl-trans-hexa-dec-2-enoyl-ACPNAD+ oxidoreductase (A-specific) (EC 1.3.1.9), encoded by M072_RS16155.
- 12-methyl-tridecanoyl-ACP + H+ + Malonyl-[acyl-carrier protein] => 14-methyl-3-oxo-pentadecanoyl-ACP + acyl carrier protein + CO2 in the cytosol. 12-methyl-tridecanoyl-ACPmalonyl-[acyl-carrier-protein] C-acyltransferase (decarboxylating) (EC 2.3.1.41), encoded by M072_RS19190 and (M072_RS07180 or M072_RS00470 or M072_RS00490 or M072_RS03300 or M072_RS15135).
- 14-methyl-3-oxo-pentadecanoyl-ACP + H+ + NADPH <=> 14-methyl-3-hydroxy-pentadecanoyl-ACP + NADP+ in the cytosol. 14-methyl-3-oxo-pentadecanoyl-ACPNADP+ oxidoreductase (EC 1.1.1.100), encoded by M072_RS03190 or M072_RS00475 or M072_RS05845.
- 2-methylpropionyl-ACP,isobutyryl-ACP + H+ + Malonyl-[acyl-carrier protein] => 4-methyl-3-oxo-pentanoyl-ACP + acyl carrier protein + CO2 in the cytosol. 2-methylpropionyl-ACPmalonyl-[acyl-carrier-protein] C-acyltransferase (decarboxylating) (EC 2.3.1.41), encoded by M072_RS19190 and (M072_RS03300 or M072_RS15135 or M072_RS00490 or M072_RS07180 or M072_RS00470).
- 4-methyl-3-oxo-pentanoyl-ACP + H+ + NADPH <=> 4-methyl-3-hydroxy-pentanoyl-ACP + NADP+ in the cytosol. 4-methyl-3-oxo-pentanoyl-ACPNADP+ oxidoreductase (EC 1.1.1.100), encoded by M072_RS05845 or M072_RS00475 or M072_RS03190.
- 3-methylbutanoyl-ACP,isovaleryl-ACP + H+ + Malonyl-[acyl-carrier protein] => 5-methyl-3-oxo-hexanoyl-ACP + acyl carrier protein + CO2 in the cytosol. 3-methylbutanoyl-ACPmalonyl-[acyl-carrier-protein] C-acyltransferase (decarboxylating) (EC 2.3.1.41), encoded by M072_RS19190 and (M072_RS00470 or M072_RS07180 or M072_RS15135 or M072_RS03300 or M072_RS00490).
- 5-methyl-3-oxo-hexanoyl-ACP + H+ + NADPH <=> 5-methyl-3-hydroxy-hexanoyl-ACP + NADP+ in the cytosol. 5-methyl-3-oxo-hexanoyl-ACPNADP+ oxidoreductase (EC 1.1.1.100), encoded by M072_RS05845 or M072_RS00475 or M072_RS03190.
- 5-methyl-3-hydroxy-hexanoyl-ACP => 5-methyl-trans-hex-2-enoyl-ACP + H2O in the cytosol. 5-methyl-3-hydroxy-hexanoyl-ACP hydro-lyase (EC 4.2.1.59), no gene assigned.
- 5-methyl-trans-hex-2-enoyl-ACP + H+ + NADH => 5-methyl-hexanoyl-ACP + NAD+ in the cytosol. 5-methyl-trans-hex-2-enoyl-ACPNAD+ oxidoreductase (A-specific) (EC 1.3.1.9), encoded by M072_RS16155.
- 5-methyl-hexanoyl-ACP + H+ + Malonyl-[acyl-carrier protein] => 7-methyl-3-oxo-octanoyl-ACP + acyl carrier protein + CO2 in the cytosol. 5-methyl-hexanoyl-ACPmalonyl-[acyl-carrier-protein] C-acyltransferase (decarboxylating) (EC 2.3.1.41), encoded by M072_RS19190 and (M072_RS00470 or M072_RS07180 or M072_RS15135 or M072_RS03300 or M072_RS00490).
- 7-methyl-3-oxo-octanoyl-ACP + H+ + NADPH <=> 7-methyl-3-hydroxy-octanoyl-ACP + NADP+ in the cytosol. 7-methyl-3-oxo-octanoyl-ACPNADP+ oxidoreductase (EC 1.1.1.100), encoded by M072_RS03190 or M072_RS05845 or M072_RS00475.
- 7-methyl-3-hydroxy-octanoyl-ACP => 7-methyl-trans-oct-2-enoyl-ACP + H2O in the cytosol. 7-methyl-3-hydroxy-octanoyl-ACP hydro-lyase (EC 4.2.1.59), no gene assigned.
- 7-methyl-trans-oct-2-enoyl-ACP + H+ + NADH => 7-methyl-octanoyl-ACP + NAD+ in the cytosol. 7-methyl-trans-oct-2-enoyl-ACPNAD+ oxidoreductase (A-specific) (EC 1.3.1.9), encoded by M072_RS16155.
- 7-methyl-octanoyl-ACP + H+ + Malonyl-[acyl-carrier protein] => 9-methyl-3-oxo-decanoyl-ACP + acyl carrier protein + CO2 in the cytosol. 7-methyl-octanoyl-ACPmalonyl-[acyl-carrier-protein] C-acyltransferase (decarboxylating) (EC 2.3.1.41), encoded by (M072_RS07180 or M072_RS00470 or M072_RS03300 or M072_RS15135 or M072_RS00490) and M072_RS19190.
- 9-methyl-3-oxo-decanoyl-ACP + H+ + NADPH <=> 9-methyl-3-hydroxy-decanoyl-ACP + NADP+ in the cytosol. 9-methyl-3-oxo-decanoyl-ACPNADP+ oxidoreductase (EC 1.1.1.100), encoded by M072_RS03190 or M072_RS05845 or M072_RS00475.
- 9-methyl-3-hydroxy-decanoyl-ACP => 9-methyl-trans-dec-2-enoyl-ACP + H2O in the cytosol. 9-methyl-3-hydroxy-decanoyl-ACP hydro-lyase (EC 4.2.1.59), no gene assigned.
- 9-methyl-trans-dec-2-enoyl-ACP + H+ + NADH => 9-methyl-decanoyl-ACP + NAD+ in the cytosol. 9-methyl-trans-dec-2-enoyl-ACPNAD+ oxidoreductase (A-specific) (EC 1.3.1.9), encoded by M072_RS16155.
- 9-methyl-decanoyl-ACP + H+ + Malonyl-[acyl-carrier protein] => 11-methyl-3-oxo-dodecanoyl-ACP + acyl carrier protein + CO2 in the cytosol. 9-methyl-decanoyl-ACPmalonyl-[acyl-carrier-protein] C-acyltransferase (decarboxylating) (EC 2.3.1.41), encoded by M072_RS19190 and (M072_RS15135 or M072_RS03300 or M072_RS00490 or M072_RS00470 or M072_RS07180).
- 11-methyl-3-oxo-dodecanoyl-ACP + H+ + NADPH <=> 11-methyl-3-hydroxy-dodecanoyl-ACP + NADP+ in the cytosol. 11-methyl-3-oxo-dodecanoyl-ACPNADP+ oxidoreductase (EC 1.1.1.100), encoded by M072_RS03190 or M072_RS05845 or M072_RS00475.
- 11-methyl-3-hydroxy-dodecanoyl-ACP => 11-methyl-trans-dodec-2-enoyl-ACP + H2O in the cytosol. 11-methyl-3-hydroxy-dodecanoyl-ACP hydro-lyase (EC 4.2.1.59), no gene assigned.
- 11-methyl-trans-dodec-2-enoyl-ACP + H+ + NADH => 11-methyl-dodecanoyl-ACP + NAD+ in the cytosol. 11-methyl-trans-dodec-2-enoyl-ACPNAD+ oxidoreductase (A-specific) (EC 1.3.1.9), encoded by M072_RS16155.
- 2-methylbutanoyl-ACP,2-methylbutyryl-ACP + H+ + Malonyl-[acyl-carrier protein] => 4-methyl-3-oxo-hexanoyl-ACP + acyl carrier protein + CO2 in the cytosol. 4-methyl-3-oxo-hexanoyl-ACPmalonyl-[acyl-carrier-protein] C-acyltransferase (decarboxylating) (EC 2.3.1.41), encoded by (M072_RS00470 or M072_RS07180 or M072_RS15135 or M072_RS03300 or M072_RS00490) and M072_RS19190.
- 4-methyl-3-oxo-hexanoyl-ACP + H+ + NADPH <=> 4-methyl-3-hydroxy-hexanoyl-ACP + NADP+ in the cytosol. 4-methyl-3-oxo-hexanoyl-ACPNADP+ oxidoreductase (EC 1.1.1.100), encoded by M072_RS03190 or M072_RS00475 or M072_RS05845.
- 4-methyl-3-hydroxy-hexanoyl-ACP => 4-methyl-trans-hex-2-enoyl-ACP + H2O in the cytosol. 4-methyl-3-hydroxy-hexanoyl-ACP hydro-lyase (EC 4.2.1.59), no gene assigned.
- 4-methyl-trans-hex-2-enoyl-ACP + H+ + NADH => 4-methyl-hexanoyl-ACP + NAD+ in the cytosol. 4-methyl-trans-hex-2-enoyl-ACPNAD+ oxidoreductase (A-specific) (EC 1.3.1.9), encoded by M072_RS16155.
- 4-methyl-hexanoyl-ACP + H+ + Malonyl-[acyl-carrier protein] => 6-methyl-3-oxo-octanoyl-ACP + acyl carrier protein + CO2 in the cytosol. 4-methyl-hexanoyl-ACPmalonyl-[acyl-carrier-protein] C-acyltransferase (decarboxylating) (EC 2.3.1.41), encoded by (M072_RS00490 or M072_RS15135 or M072_RS03300 or M072_RS00470 or M072_RS07180) and M072_RS19190.
- 6-methyl-3-oxo-octanoyl-ACP + H+ + NADPH <=> 6-methyl-3-hydroxy-octanoyl-ACP + NADP+ in the cytosol. 6-methyl-3-oxo-octanoyl-ACPNADP+ oxidoreductase (EC 1.1.1.100), encoded by M072_RS05845 or M072_RS00475 or M072_RS03190.
- 6-methyl-3-hydroxy-octanoyl-ACP => 6-methyl-trans-oct-2-enoyl-ACP + H2O in the cytosol. 6-methyl-3-hydroxy-octanoyl-ACP hydro-lyase (EC 4.2.1.59), no gene assigned.
- 6-methyl-trans-oct-2-enoyl-ACP + H+ + NADH => 6-methyl-octanoyl-ACP + NAD+ in the cytosol. 6-methyl-trans-oct-2-enoyl-ACPNAD+ oxidoreductase (A-specific) (EC 1.3.1.9), encoded by M072_RS16155.
- 6-methyl-octanoyl-ACP + H+ + Malonyl-[acyl-carrier protein] => 8-methyl-3-oxo-decanoyl-ACP + acyl carrier protein + CO2 in the cytosol. 6-methyl-octanoyl-ACPmalonyl-[acyl-carrier-protein] C-acyltransferase (decarboxylating) (EC 2.3.1.41), encoded by (M072_RS07180 or M072_RS00470 or M072_RS03300 or M072_RS15135 or M072_RS00490) and M072_RS19190.
- 8-methyl-3-oxo-decanoyl-ACP + H+ + NADPH <=> 8-methyl-3-hydroxy-decanoyl-ACP + NADP+ in the cytosol. 8-methyl-3-oxo-decanoyl-ACPNADP+ oxidoreductase (EC 1.1.1.100), encoded by M072_RS05845 or M072_RS00475 or M072_RS03190.
- 8-methyl-3-hydroxy-decanoyl-ACP => 8-methyl-trans-dec-2-enoyl-ACP + H2O in the cytosol. 8-methyl-3-hydroxy-decanoyl-ACP hydro-lyase (EC 4.2.1.59), no gene assigned.
- 8-methyl-trans-dec-2-enoyl-ACP + H+ + NADH => 8-methyl-decanoyl-ACP + NAD+ in the cytosol. 8-methyl-trans-dec-2-enoyl-ACPNAD+ oxidoreductase (A-specific) (EC 1.3.1.9), encoded by M072_RS16155.
- 8-methyl-decanoyl-ACP + H+ + Malonyl-[acyl-carrier protein] => 10-methyl-3-oxo-dodecanoyl-ACP + acyl carrier protein + CO2 in the cytosol. 8-methyl-decanoyl-ACPmalonyl-[acyl-carrier-protein] C-acyltransferase (decarboxylating) (EC 2.3.1.41), encoded by M072_RS19190 and (M072_RS00470 or M072_RS07180 or M072_RS00490 or M072_RS15135 or M072_RS03300).
- 10-methyl-3-oxo-dodecanoyl-ACP + H+ + NADPH <=> 10-methyl-3-hydroxy-dodecanoyl-ACP + NADP+ in the cytosol. 10-methyl-3-oxo-dodecanoyl-ACPNADP+ oxidoreductase (EC 1.1.1.100), encoded by M072_RS03190 or M072_RS05845 or M072_RS00475.
- 10-methyl-3-hydroxy-dodecanoyl-ACP => 10-methyl-trans-dodec-2-enoyl-ACP + H2O in the cytosol. 10-methyl-3-hydroxy-dodecanoyl-ACP hydro-lyase (EC 4.2.1.59), no gene assigned.
- 10-methyl-trans-dodec-2-enoyl-ACP + H+ + NADH => 10-methyl-dodecanoyl-ACP + NAD+ in the cytosol. 10-methyl-trans-dodec-2-enoyl-ACPNAD+ oxidoreductase (A-specific) (EC 1.3.1.9), encoded by M072_RS16155.
- 4-methyl-pentanoyl-ACP + H+ + Malonyl-[acyl-carrier protein] => 6-methyl-3-oxo-heptanoyl-ACP + acyl carrier protein + CO2 in the cytosol. 4-methyl-pentanoyl-ACPmalonyl-[acyl-carrier-protein] C-acyltransferase (decarboxylating) (EC 2.3.1.41), encoded by (M072_RS00470 or M072_RS07180 or M072_RS15135 or M072_RS03300 or M072_RS00490) and M072_RS19190.
- 6-methyl-3-oxo-heptanoyl-ACP + H+ + NADPH <=> 6-methyl-3-hydroxy-heptanoyl-ACP + NADP+ in the cytosol. 6-methyl-3-oxo-heptanoyl-ACPNADP+ oxidoreductase (EC 1.1.1.100), encoded by M072_RS03190 or M072_RS05845 or M072_RS00475.
- Butyryl-ACP (n-C4:0ACP) + H+ + Malonyl-[acyl-carrier protein] => 3-Oxohexanoyl-[acyl-carrier protein] + acyl carrier protein + CO2 in the cytosol. 3-oxoacyl-[acyl-carrier-protein] synthase (n-C6:0) (EC 2.3.1.41), encoded by M072_RS19190 and (M072_RS00490 or M072_RS15135 or M072_RS03300 or M072_RS00470 or M072_RS07180).
- 3-Oxohexanoyl-[acyl-carrier protein] + H+ + NADPH <=> (R)-3-Hydroxyhexanoyl-[acyl-carrier protein] + NADP+ in the cytosol. 3-oxoacyl-[acyl-carrier-protein] reductase (n-C6:0) (EC 1.1.1.100), encoded by M072_RS05845 or M072_RS00475 or M072_RS03190.
- (R)-3-Hydroxyhexanoyl-[acyl-carrier protein] => H2O + trans-Hex-2-enoyl-[acyl-carrier protein] in the cytosol. 3-hydroxyacyl-[acyl-carrier-protein] dehydratase (n-C6:0) (EC 4.2.1.59), no gene assigned.
- H+ + NADH + trans-Hex-2-enoyl-[acyl-carrier protein] => Hexanoyl-ACP (n-C6:0ACP) + NAD+ in the cytosol. enoyl-[acyl-carrier-protein] reductase (NADH) (n-C6:0) (EC 1.3.1.9), encoded by M072_RS16155.
- H+ + Hexanoyl-ACP (n-C6:0ACP) + Malonyl-[acyl-carrier protein] => 3-Oxooctanoyl-[acyl-carrier protein] + acyl carrier protein + CO2 in the cytosol. 3-oxoacyl-[acyl-carrier-protein] synthase (n-C8:0) (EC 2.3.1.41), encoded by (M072_RS00490 or M072_RS15135 or M072_RS03300 or M072_RS00470 or M072_RS07180) and M072_RS19190.
- 3-Oxooctanoyl-[acyl-carrier protein] + H+ + NADPH <=> (R)-3-Hydroxyoctanoyl-[acyl-carrier protein] + NADP+ in the cytosol. 3-oxoacyl-[acyl-carrier-protein] reductase (n-C8:0) (EC 1.1.1.100), encoded by M072_RS03190 or M072_RS05845 or M072_RS00475.
- (R)-3-Hydroxyoctanoyl-[acyl-carrier protein] => H2O + trans-Oct-2-enoyl-[acyl-carrier protein] in the cytosol. 3-hydroxyacyl-[acyl-carrier-protein] dehydratase (n-C8:0) (EC 4.2.1.59), no gene assigned.
- H+ + NADH + trans-Oct-2-enoyl-[acyl-carrier protein] => NAD+ + Octanoyl-ACP (n-C8:0ACP) in the cytosol. enoyl-[acyl-carrier-protein] reductase (NADH) (n-C8:0) (EC 1.3.1.9), encoded by M072_RS16155.
- 6-methyl-heptanoyl-ACP + H+ + Malonyl-[acyl-carrier protein] => 8-methyl-3-oxo-nonanoyl-ACP + acyl carrier protein + CO2 in the cytosol. 6-methyl-heptanoyl-ACPmalonyl-[acyl-carrier-protein] C-acyltransferase (decarboxylating) (EC 2.3.1.41), encoded by (M072_RS15135 or M072_RS03300 or M072_RS00490 or M072_RS00470 or M072_RS07180) and M072_RS19190.
- 8-methyl-3-oxo-nonanoyl-ACP + H+ + NADPH <=> 8-methyl-3-hydroxy-nonanoyl-ACP + NADP+ in the cytosol. 8-methyl-3-oxo-nonanoyl-ACPNADP+ oxidoreductase (EC 1.1.1.100), encoded by M072_RS00475 or M072_RS05845 or M072_RS03190.
- 8-methyl-nonanoyl-ACP + H+ + Malonyl-[acyl-carrier protein] => 10-methyl-3-oxo-undecanoyl-ACP + acyl carrier protein + CO2 in the cytosol. 8-methyl-nonanoyl-ACPmalonyl-[acyl-carrier-protein] C-acyltransferase (decarboxylating) (EC 2.3.1.41), encoded by M072_RS19190 and (M072_RS15135 or M072_RS03300 or M072_RS00490 or M072_RS00470 or M072_RS07180).
- 10-methyl-3-oxo-undecanoyl-ACP + H+ + NADPH <=> 10-methyl-3-hydroxy-undecanoyl-ACP + NADP+ in the cytosol. 10-methyl-3-oxo-undecanoyl-ACPNADP+ oxidoreductase (EC 1.1.1.100), encoded by M072_RS05845 or M072_RS00475 or M072_RS03190.
- Acetyl-ACP + H+ + Malonyl-[acyl-carrier protein] => acyl carrier protein + Acetoacetyl-ACP + CO2 in the cytosol. beta-ketoacyl-ACP synthase (EC 2.3.1.41), encoded by (M072_RS00490 or M072_RS15135 or M072_RS03300 or M072_RS00470 or M072_RS07180) and M072_RS19190.
- Acetoacetyl-ACP + H+ + NADPH <=> (3R)-3-Hydroxyacyl-[acyl-carrier protein] + NADP+ in the cytosol. 3-oxoacyl-[acyl-carrier-protein] reductase (n-C4:0) (EC 1.1.1.100), encoded by M072_RS00475 or M072_RS05845 or M072_RS03190.
- (3R)-3-Hydroxyacyl-[acyl-carrier protein] => But-2-enoyl-[acyl-carrier protein] + H2O in the cytosol. 3-hydroxyacyl-[acyl-carrier-protein] dehydratase (n-C4:0) (EC 4.2.1.59), no gene assigned.
- But-2-enoyl-[acyl-carrier protein] + H+ + NADH => Butyryl-ACP (n-C4:0ACP) + NAD+ in the cytosol. enoyl-[acyl-carrier-protein] reductase (NADH) (n-C4:0) (EC 1.3.1.9), encoded by M072_RS16155.
- 12-methyl-trans-tridec-2-enoyl-ACP + H+ + NADH => 12-methyl-tridecanoyl-ACP + NAD+ in the cytosol. 12-methyl-trans-tridec-2-enoyl-ACPNAD+ oxidoreductase (A-specific) (EC 1.3.1.9), encoded by M072_RS16155.
- 14-methyl-trans-pentadec-2-enoyl-ACP + H+ + NADH => 14-methyl-pentadecanoyl-ACP + NAD+ in the cytosol. 14-methyl-trans-pentadec-2-enoyl-ACPNAD+ oxidoreductase (A-specific) (EC 1.3.1.9), encoded by M072_RS16155.
- 4-methyl-trans-pent-2-enoyl-ACP + H+ + NADH => 4-methyl-pentanoyl-ACP + NAD+ in the cytosol. 4-methyl-trans-pent-2-enoyl-ACPNAD+ oxidoreductase (A-specific) (EC 1.3.1.9), encoded by M072_RS16155.
- 6-methyl-trans-hept-2-enoyl-ACP + H+ + NADH => 6-methyl-heptanoyl-ACP + NAD+ in the cytosol. 6-methyl-trans-hept-2-enoyl-ACPNAD+ oxidoreductase (A-specific) (EC 1.3.1.9), encoded by M072_RS16155.
- 8-methyl-trans-non-2-enoyl-ACP + H+ + NADH => 8-methyl-nonanoyl-ACP + NAD+ in the cytosol. 8-methyl-trans-non-2-enoyl-ACPNAD+ oxidoreductase (A-specific) (EC 1.3.1.9), encoded by M072_RS16155.
- ATP + CoA + tetradecanoate (n-C14:0) => AMP + Diphosphate + Tetradecanoyl-CoA (n-C14:0CoA) in the cytosol. Fatty-Acid- Coenzyme A Ligase (Tetradecanoate) (EC 6.2.1.3), encoded by M072_RS00485 or M072_RS11345 or M072_RS12545 or M072_RS04500 or M072_RS00335 or M072_RS18570.
- ATP + CoA + Hexadecanoate (n-C16:0) => AMP + Palmitoyl-CoA (n-C16:0CoA) + Diphosphate in the cytosol. C160 Fatty Acid Activation (EC 6.2.1.3), encoded by M072_RS11345 or M072_RS12545 or M072_RS04500 or M072_RS00335 or M072_RS18570 or M072_RS00485.
- ATP + CoA + Hexadecenoate (n-C16:1) <=> AMP + Hexadecenoyl-CoA (n-C16:1CoA) + Diphosphate in the cytosol. Fatty-Acid- Coenzyme A Ligase (Hexadecenoate), encoded by M072_RS11345 or M072_RS12545 or M072_RS00335 or M072_RS04500 or M072_RS18570 or M072_RS00485.
- ATP + CoA + octadecanoate (n-C18:0) => AMP + Diphosphate + Stearoyl-CoA (n-C18:0CoA) in the cytosol. C180 Fatty Acid Activation (EC 6.2.1.3), encoded by M072_RS00485 or M072_RS04500 or M072_RS00335 or M072_RS18570 or M072_RS11345 or M072_RS12545.
- ATP + CoA + octadecenoate (n-C18:1) => AMP + Octadecenoyl-CoA (n-C18:1CoA) + Diphosphate in the cytosol. C181 Fatty Acid Activation (EC 6.2.1.3), encoded by M072_RS00485 or M072_RS00335 or M072_RS04500 or M072_RS18570 or M072_RS11345 or M072_RS12545.
- ATP + CoA + Fatty acid (Anteiso-C15:0) <=> fa4coa,Anteiso-C15:0 CoA Anteisopentadecanoyl-CoA + AMP + Diphosphate in the cytosol. fatty-acid--CoA ligase (ANTEISO15) (EC 6.2.1.3), encoded by M072_RS12545 or M072_RS11345 or M072_RS18570 or M072_RS04500 or M072_RS00335 or M072_RS00485.
- ATP + CoA + Fatty acid (Anteiso-C17:0) <=> fa12coa,Anteiso-C17:0 CoA Anteisoheptadecanoyl-CoA + AMP + Diphosphate in the cytosol. fatty-acid--CoA ligase (ANTEISO17) (EC 6.2.1.3), encoded by M072_RS04500 or M072_RS00335 or M072_RS18570 or M072_RS11345 or M072_RS12545 or M072_RS00485.
- ATP + CoA + Fatty acid (Iso-C14:0) <=> AMP + fa1coa,Iso-C14:0 CoA Isotetradecanoyl-CoA + Diphosphate in the cytosol. fatty-acid--CoA ligase (ISO14) (EC 6.2.1.3), encoded by M072_RS11345 or M072_RS12545 or M072_RS00335 or M072_RS04500 or M072_RS18570 or M072_RS00485.
- ATP + CoA + Fatty acid (Iso-C15:0) <=> AMP + fa3coa,Iso-C15:0 CoA Isopentadecanoyl-CoA + Diphosphate in the cytosol. fatty-acid--CoA ligase (ISO15) (EC 6.2.1.3), encoded by M072_RS00485 or M072_RS18570 or M072_RS00335 or M072_RS04500 or M072_RS12545 or M072_RS11345.
- ATP + CoA + Fatty acid (iso-C16:0) <=> AMP + fa6coa,Iso-C16:0 CoA Isohexadecanoyl-CoA + Diphosphate in the cytosol. fatty-acid--CoA ligase (ISO16) (EC 6.2.1.3), encoded by M072_RS00485 or M072_RS18570 or M072_RS04500 or M072_RS00335 or M072_RS12545 or M072_RS11345.
- ATP + CoA + Fatty acid (Iso-C17:0) <=> AMP + fa11coa, Iso-C17:0 CoA Isoheptadecanoyl-CoA + Diphosphate in the cytosol. fatty-acid--CoA ligase (ISO17) (EC 6.2.1.3), encoded by M072_RS18570 or M072_RS04500 or M072_RS00335 or M072_RS12545 or M072_RS11345 or M072_RS00485.

Subsystem: Fatty acid synthesis